A KEGG organism pathway
Organism: Streptomyces pratensis (Prokaryotes > Bacteria > Actinomycetota > Streptomyces)
The steps and any description are KEGG's general ones. This genome's genes are matched to them by orthology.

## Reactions
  Succinate + Quinone => Fumarate + Hydroquinone. Quinone + Succinate <=> Hydroquinone + Fumarate (R02164, EC 1.3.5.1). Catalysed by succinate dehydrogenase flavoprotein subunit: Sfla_2392, Sfla_0416; succinate dehydrogenase iron-sulfur subunit: Sfla_2393, Sfla_0415; succinate dehydrogenase cytochrome b subunit: Sfla_2390, Sfla_0417; succinate dehydrogenase membrane anchor subunit: Sfla_2391.
  Ubiquinone + NADH + H+ => Ubiquinol + NAD+. Ubiquinone + NADH + H+ + 4 H+ <=> Ubiquinol + NAD+ + 4 H+ (R11945, EC 7.1.1.2). Catalysed by NADH-quinone oxidoreductase subunit A: Sfla_2588, Sfla_2625; NADH-quinone oxidoreductase subunit B: Sfla_2587, Sfla_2624; NADH-quinone oxidoreductase subunit C: Sfla_2623, Sfla_2586; NADH-quinone oxidoreductase subunit D: Sfla_2622, Sfla_3478; NADH-quinone oxidoreductase subunit E: Sfla_2621; NADH-quinone oxidoreductase subunit F: Sfla_2620; NADH-quinone oxidoreductase subunit G: Sfla_2619; NADH-quinone oxidoreductase subunit H: Sfla_2585, Sfla_2618; NADH-quinone oxidoreductase subunit I: Sfla_2584, Sfla_2617; NADH-quinone oxidoreductase subunit J: Sfla_2583, Sfla_2616; NADH-quinone oxidoreductase subunit K: Sfla_2615, Sfla_2582; NADH-quinone oxidoreductase subunit L: Sfla_2581, Sfla_2614; NADH-quinone oxidoreductase subunit M: Sfla_2580, Sfla_2613; NADH-quinone oxidoreductase subunit N: Sfla_2579, Sfla_2612.

## Other genes on the map
  Sfla_3069: FAD-dependent pyridine nucleotide-disulfide oxidoreductase [K03885; EC 1.6.5.9]
  Sfla_2941: FAD-dependent pyridine nucleotide-disulfide oxidoreductase [K03885; EC 1.6.5.9]
  Sfla_3806: FAD-dependent pyridine nucleotide-disulfide oxidoreductase [K03885; EC 1.6.5.9]
  Sfla_5643: NADH dehydrogenase (ubiquinone) [K03885; EC 1.6.5.9]
  Sfla_4674: Rieske (2Fe-2S) iron-sulfur domain protein [K03890; EC 7.1.1.8]
  Sfla_4675: Cytochrome b/b6 domain protein [K03891; EC 7.1.1.8]
  Sfla_4673: cytochrome c class I [K03889; EC 7.1.1.8]
  Sfla_4892: protoheme IX farnesyltransferase [K02257; EC 2.5.1.141]
  Sfla_4669: Cytochrome-c oxidase [K27109; EC 7.1.1.9]
  Sfla_4672: Cytochrome-c oxidase [K02276; EC 7.1.1.9]
  Sfla_4668: cytochrome c oxidase, subunit I [K02274; EC 7.1.1.9]
  Sfla_0215: cytochrome c oxidase, subunit I [K02274; EC 7.1.1.9]
  Sfla_4667: cytochrome c oxidase, subunit II [K02275; EC 7.1.1.9]
  Sfla_4894: cytochrome oxidase assembly [K02259; EC 1.17.99.9]
  Sfla_3128: cytochrome bd ubiquinol oxidase subunit I [K00425; EC 7.1.1.7]
  Sfla_3127: cytochrome d ubiquinol oxidase, subunit II [K00426; EC 7.1.1.7]
  Sfla_1954: ATP synthase F1, alpha subunit [K02111; EC 7.1.2.2, 7.2.2.1]
  Sfla_1952: ATP synthase F1, beta subunit [K02112; EC 7.1.2.2, 7.2.2.1]
  Sfla_1953: ATP synthase F1, gamma subunit [K02115]
  Sfla_1955: ATP synthase F1, delta subunit [K02113]
  Sfla_1951: ATP synthase F1, epsilon subunit [K02114]
  Sfla_1958: ATP synthase F0, A subunit [K02108]
  Sfla_1956: ATP synthase F0, B subunit [K02109]
  Sfla_1957: ATP synthase F0, C subunit [K02110]
  Sfla_3460: Inorganic diphosphatase [K01507; EC 3.6.1.1]
  Sfla_2900: Polyphosphate kinase [K00937; EC 2.7.4.1]
  Sfla_1796: protein of unknown function DUF344 [K22468; EC 2.7.4.34]

Name of this pathway: Oxidative phosphorylation - Streptomyces pratensis
KEGG pathway sfa00190
Class: Metabolism > Energy metabolism

## Modules complete in this genome
  NADH:quinone oxidoreductase, prokaryotes (M00144)
  Succinate dehydrogenase, prokaryotes (M00149)
  Cytochrome bc1 complex respiratory unit (M00151)
  Cytochrome c oxidase, prokaryotes (M00155)
  F-type ATPase, prokaryotes and chloroplasts (M00157)
